# RNA biosynthesis > transcriptional regulation (part 1 of 3)

Organism: Triticum dicoccoides
Source: MapMan bin assignment (PLAZA 5.0)

RNA biosynthesis > transcriptional regulation > C2C2 transcription factor superfamily (132):
- TRIDC5BG058290
- TRIDC5AG020080
- LOC119337727 (zinc finger protein CONSTANS-LIKE 9-like)
- TRIDC7AG058750
- LOC119355894 (protein YABBY 5-like)
- TRIDC6AG036880
- TRIDC4BG007110
- TRIDC2AG056640
- LOC119304294 (GATA transcription factor 2-like)
- LOC119326126 (protein YABBY 4-like)
- TRIDC6BG043710
- TRIDC1BG057210
- TRIDC6BG021530
- LOC119267915 (cyclic dof factor 2-like)
- LOC119317711 (zinc finger protein CONSTANS-LIKE 10-like)
- TRIDC4AG044200
- LOC119276829 (GATA transcription factor 12-like)
- TRIDC1AG004020
- LOC119365054 (B-box zinc finger protein 20-like)
- LOC119272364 (uncharacterized LOC119272364)
- TRIDC6BG040430
- LOC119357353 (GATA transcription factor 26-like)
- LOC119339971 (GATA transcription factor 2-like)
- TRIDC3BG060730
- LOC119336909 (protein YABBY 3-like)
- TRIDC5BG014380
- LOC119276003 (GATA transcription factor 2-like)
- LOC119284929 (protein DROOPING LEAF)
- LOC119315252 (protein CHLOROPLAST IMPORT APPARATUS 2-like)
- LOC119322724 (protein CHLOROPLAST IMPORT APPARATUS 2-like)
- TRIDC4BG004620
- TRIDC5AG003020
- TRIDC1BG046510
- LOC119353232 (cyclic dof factor 1-like)
- TRIDC3AG076030
- TRIDC5BG073670
- TRIDC7BG051640
- LOC119362356 (cyclic dof factor 1-like)
- TRIDC6AG033520
- LOC119298877 (protein YABBY 6-like)
- LOC119267998 (cyclic dof factor 3-like)
- TRIDC4BG037080
- TRIDC4AG039160
- TRIDC1BG030910
- TRIDC6AG041990
- LOC119317764 (zinc finger protein CONSTANS-LIKE 16-like)
- TRIDC4AG020160
- TRIDC2AG055910
- TRIDC4AG055740
- TRIDC4AG041890
- LOC119324123 (dof zinc finger protein 4-like)
- TRIDC5AG068420
- LOC119324763 (protein CYTOKININ-RESPONSIVE GATA TRANSCRIPTION FACTOR 1-like)
- TRIDC6BG039900
- TRIDC3BG049630
- LOC119342150 (B-box zinc finger protein 20-like)
- TRIDC5BG062570
- LOC119337507 (protein CHLOROPLAST IMPORT APPARATUS 2-like)
- TRIDC3AG013120
- TRIDC6AG036940
- TRIDC6BG052290
- TRIDC2AG053010
- LOC119324607 (zinc finger protein CONSTANS-LIKE 9-like)
- TRIDC4BG042970
- LOC119308115 (suppressor of ferric uptake 1-like)
- TRIDC7AG012640
- TRIDC1BG018220
- TRIDC1AG026090
- TRIDC2BG085950
- LOC119310419 (dof zinc finger protein MNB1A-like)
- TRIDC4BG052680
- LOC119292239 (GATA transcription factor 2-like)
- LOC119314999 (protein CYTOKININ-RESPONSIVE GATA TRANSCRIPTION FACTOR 1-like)
- TRIDC6AG015740
- LOC119365052 (GATA transcription factor 5-like)
- TRIDC3AG040840
- TRIDC5AG054330
- LOC119312638 (GATA transcription factor 15-like)
- TRIDC7BG000850
- TRIDC7AG034350
- TRIDC4BG049200
- TRIDC7AG025990
- TRIDC2BG038350
- TRIDC4AG034400
- LOC119340844 (zinc finger protein CONSTANS-LIKE 16-like)
- TRIDC1BG004980
- TRIDC7BG025530
- LOC119311247 (B-box zinc finger protein 18-like)
- LOC119317267 (protein YABBY 4-like)
- LOC119330138 (protein CYTOKININ-RESPONSIVE GATA TRANSCRIPTION FACTOR 1-like)
- LOC119279031 (GATA transcription factor 15-like)
- TRIDC2AG058120
- TRIDC2AG014410
- LOC119317410 (dof zinc finger protein 2-like)
- TRIDC4BG028440
- TRIDC4BG015420
- LOC119301928 (dof zinc finger protein MNB1A-like)
- LOC119365034 (protein YABBY 5-like)
- TRIDC1AG049610
- LOC119276796 (dof zinc finger protein 5-like)
- LOC119331241 (zinc finger protein CONSTANS-LIKE 9-like)
- TRIDC2AG033700
- LOC119302573 (B-box zinc finger protein 18-like)
- LOC119272048 (dof zinc finger protein 5-like)
- TRIDC5AG058390
- TRIDC4AG054420
- LOC119271260 (protein YABBY 3-like)
- TRIDC1AG016750
- TRIDC6BG043720
- LOC119305424 (dof zinc finger protein 3-like)
- LOC119275353 (B-box zinc finger protein 22-like)
- LOC119337707 (protein CYTOKININ-RESPONSIVE GATA TRANSCRIPTION FACTOR 1-like)
- TRIDC2BG059510
- LOC119268846 (dof zinc finger protein MNB1A-like)
- TRIDC3BG017570
- TRIDC2BG085930
- LOC119334407 (B-box zinc finger protein 20-like)
- TRIDC1AG040840
- LOC119271631 (GATA transcription factor 20-like)
- TRIDC7AG058890
- LOC119365185 (dof zinc finger protein 1-like)
- TRIDC6AG019710
- LOC119287388 (GATA transcription factor 12-like)
- TRIDC4BG010100
- TRIDC5AG012440
- LOC119275780 (cyclic dof factor 2-like)
- LOC119307163 (protein YABBY 6-like)
- TRIDC3BG086720
- LOC119297215 (dof zinc finger protein 3-like)
- TRIDC6BG025750
- TRIDC2BG090570
- TRIDC4AG002410

RNA biosynthesis > transcriptional regulation > transcription factor (E2F) (11):
- LOC119302386 (transcription factor E2FA-like)
- LOC119323242 (transcription factor E2FA-like)
- TRIDC2AG043070
- TRIDC2BG003610
- TRIDC3BG011620
- TRIDC5BG021990
- TRIDC6AG046900
- TRIDC6BG036120
- TRIDC6BG054700
- TRIDC7AG024960
- TRIDC7BG015280

RNA biosynthesis > transcriptional regulation > transcription factor (EIL) (14):
- LOC119367899 (ETHYLENE INSENSITIVE 3-like 5 protein)
- TRIDC2AG047090
- TRIDC7BG023000
- TRIDC2BG014520
- TRIDC3AG056390
- LOC119285566 (protein ETHYLENE-INSENSITIVE 3-like 1a)
- LOC119302041 (ETHYLENE INSENSITIVE 3-like 3 protein)
- TRIDC3BG063130
- LOC119316043 (ETHYLENE INSENSITIVE 3-like 5 protein)
- LOC119290628 (protein ETHYLENE-INSENSITIVE 3-like 1a)
- LOC119310836 (ETHYLENE INSENSITIVE 3-like 3 protein)
- TRIDC6BG060450
- LOC119328784 (ETHYLENE INSENSITIVE 3-like 3 protein)
- TRIDC2AG011680

RNA biosynthesis > transcriptional regulation > transcription factor (GRAS) (107):
TRIDC5BG051940, TRIDC4BG008460, TRIDC3AG055860, TRIDC5AG059870, LOC119294785, LOC119354024, LOC119295528, TRIDC4AG071530, LOC119336279, LOC119295713, TRIDC3BG010910, TRIDC4AG030480, TRIDC1BG051140, TRIDC2AG025800, TRIDC1AG060940, LOC119292198, LOC119302644, TRIDC3AG008030, TRIDC4BG022050, TRIDC4BG017510, LOC119317348, LOC119284761, LOC119293524, LOC119303335, TRIDC5AG024190,
TRIDC6BG028830, TRIDC1BG036990, TRIDC5AG073040, LOC119363286, TRIDC4AG028480, TRIDC4AG028390, LOC119353997, TRIDC4BG057710, LOC119293751, LOC119311992, LOC119341949, LOC119363162, LOC119291405, TRIDC2BG046820, TRIDC3BG058440, LOC119272722, TRIDC2AG044110, TRIDC5AG072090, TRIDC7BG008520, TRIDC6BG029610, LOC119269960, TRIDC2BG013750, LOC119300873, LOC119277974, LOC119308436,
TRIDC5BG023750, TRIDC4AG028350, TRIDC7BG011540, TRIDC1BG069860, LOC119355981, TRIDC3BG039300, TRIDC2AG024980, TRIDC5BG014120, TRIDC1AG045230, TRIDC4AG028410, TRIDC4AG040730, TRIDC1BG004000, TRIDC3AG051860, LOC119286923, LOC119354244, LOC119283553, TRIDC3BG077630, TRIDC2BG060090, TRIDC3AG068630, TRIDC1AG047600, LOC119316726, LOC119303833, TRIDC5BG051980, LOC119295711, LOC119334758,
TRIDC4AG028340, TRIDC4BG022060, LOC119300425, LOC119286095, LOC119322521, TRIDC6BG057040, LOC119293507, TRIDC2AG011200, LOC119304275, LOC119363189, TRIDC5BG024740, LOC119279786, TRIDC1BG053840, TRIDC2BG070230, TRIDC3BG062610, TRIDC5AG022090, LOC119328483, TRIDC4AG028370, LOC119312541, LOC119288030, LOC119288731, TRIDC2BG028040, LOC119363403, TRIDC5AG012160, TRIDC1AG031580,
LOC119332120, TRIDC1BG003980, TRIDC3AG034870, LOC119295712, LOC119289946, TRIDC5AG072110, TRIDC4BG056390

RNA biosynthesis > transcriptional regulation > transcription factor (HSF) (41):
LOC119268995, LOC119276987, LOC119277948, LOC119278782, LOC119281835, LOC119292294, LOC119301822, LOC119302549, LOC119303521, LOC119304361, LOC119310059, LOC119310073, LOC119311221, LOC119353150, LOC119356040, LOC119362248, LOC119365179, TRIDC1AG051700, TRIDC1BG058940, TRIDC2AG018340, TRIDC2AG026450, TRIDC2BG030960, TRIDC3AG041600, TRIDC3AG057660, TRIDC3BG046930,
TRIDC3BG082130, TRIDC3BG082140, TRIDC4AG008910, TRIDC4AG048720, TRIDC4BG042140, TRIDC4BG062820, TRIDC5AG037590, TRIDC5AG077700, TRIDC5BG067320, TRIDC5BG082200, TRIDC6AG012780, TRIDC6BG017880, TRIDC7AG035420, TRIDC7AG049640, TRIDC7BG026590, TRIDC7BG044220

RNA biosynthesis > transcriptional regulation > transcription factor (MADS/AGL) (111):
TRIDC4AG008140, TRIDC3AG057890, LOC119329440, TRIDC3BG064950, LOC119302202, TRIDC6BG003250, LOC119351859, TRIDC1AG005190, LOC119322303, TRIDC3AG061490, TRIDC5AG000390, LOC119340683, LOC119276929, LOC119339194, TRIDC6BG059300, TRIDC6AG022250, TRIDC4AG006600, TRIDC1BG007250, LOC119321931, LOC119278190, LOC119303170, TRIDC4AG044750, LOC119274084, TRIDC4BG058890, LOC119307985,
TRIDC5BG000060, TRIDC1AG039490, LOC119306536, LOC119368657, TRIDC7AG053470, TRIDC2BG018560, TRIDC6BG002730, LOC119292040, TRIDC2BG018570, TRIDC1AG018130, LOC119334374, LOC119328439, LOC119355390, TRIDC2BG050100, TRIDC4AG000390, LOC119346921, LOC119303167, TRIDC3BG014740, TRIDC7BG003190, TRIDC1BG044620, LOC119338442, LOC119304964, TRIDC7BG046180, LOC119363033, LOC119337071,
LOC119363907, TRIDC1BG035790, TRIDC4BG042920, TRIDC3BG069180, LOC119329065, TRIDC6AG017660, LOC119311850, TRIDC7AG033890, LOC119278201, TRIDC6AG053880, TRIDC1AG046230, LOC119352236, TRIDC7BG003150, TRIDC7BG006340, TRIDC2AG041000, TRIDC7AG013080, LOC119275357, LOC119304135, LOC119317442, TRIDC6AG044570, TRIDC4AG003830, TRIDC7AG003620, TRIDC7AG013070, LOC119304163, TRIDC4AG066840,
LOC119355245, TRIDC5AG000400, TRIDC6AG050700, LOC119270130, LOC119279973, TRIDC7AG017190, LOC119267471, TRIDC7AG003580, TRIDC4BG042950, LOC119364376, LOC119368188, TRIDC7BG047950, TRIDC1BG044940, LOC119354712, LOC119311009, LOC119268960, LOC119353851, LOC119274111, TRIDC3BG087210, TRIDC7AG021780, LOC119337926, TRIDC3AG061470, TRIDC4BG004040, TRIDC6BG052230, TRIDC7BG001290,
TRIDC6AG001250, LOC119332241, TRIDC3AG061280, LOC119311848, TRIDC3AG061440, TRIDC1BG035770, LOC119323496, LOC119323719, LOC119338589, TRIDC1BG007240, LOC119291696

RNA biosynthesis > transcriptional regulation > transcription factor (C2H2-ZF) (107):
- TRIDC1AG004600
- TRIDC1AG004610
- LOC119325699 (uncharacterized LOC119325699)
- TRIDC4BG001310
- LOC119301639 (zinc finger protein 2-like)
- TRIDC5BG030090
- TRIDC2AG010310
- TRIDC1BG048510
- LOC119326466 (zinc finger protein 8-like)
- TRIDC2AG080920
- LOC119363102 (zinc finger protein ZAT9-like)
- LOC119353915 (zinc finger protein ZAT1-like)
- LOC119287213 (uncharacterized LOC119287213)
- TRIDC5BG073490
- TRIDC2BG089260
- TRIDC1BG006450
- LOC119319379 (uncharacterized LOC119319379)
- LOC119336482 (protein METHYLENE BLUE SENSITIVITY 1-like)
- TRIDC4BG021910
- LOC119267766 (E3 ubiquitin-protein ligase ZNF598-like)
- LOC119306138 (zinc finger protein 4-like)
- TRIDC3AG046590
- TRIDC1AG020920
- TRIDC6AG059390
- TRIDC5AG052770
- TRIDC4AG033000
- LOC119338824 (uncharacterized LOC119338824)
- TRIDC2AG000380
- TRIDC4BG040710
- TRIDC2BG028120
- LOC119353942 (zinc finger protein 7-like)
- TRIDC3AG051270
- LOC119293458 (uncharacterized LOC119293458)
- TRIDC3AG003890
- TRIDC5AG070140
- TRIDC6BG045210
- TRIDC5BG031980
- LOC119275185 (zinc finger protein ZAT9-like)
- TRIDC4AG028110
- LOC119307639 (zinc finger protein 7-like)
- TRIDC5AG030280
- TRIDC1BG025110
- LOC119327968 (protein METHYLENE BLUE SENSITIVITY 2-like)
- LOC119306605 (zinc finger protein ZAT8-like)
- TRIDC2AG024050
- TRIDC2AG064190
- LOC119351829 (zinc finger protein ZAT1-like)
- LOC119290900 (uncharacterized LOC119290900)
- TRIDC5AG076110
- TRIDC6BG070380
- LOC119298306 (zinc finger protein ZAT12-like)
- LOC119305604 (zinc finger protein 2-like)
- TRIDC1BG006470
- LOC119284784 (zinc finger protein ENHYDROUS-like)
- LOC119275077 (uncharacterized LOC119275077)
- TRIDC3AG030770
- TRIDC6AG038220
- TRIDC2BG027710
- TRIDC2AG045470
- TRIDC4AG013770
- LOC119301865 (protein SENSITIVE TO PROTON RHIZOTOXICITY 2-like)
- TRIDC4BG036580
- LOC119298315 (zinc finger protein ZAT18-like)
- LOC119318103 (zinc finger protein 8-like)
- TRIDC2BG029070
- TRIDC3BG035340
- TRIDC3BG057890
- TRIDC1AG042700
- LOC119360509 (zinc finger protein ZAT12-like)
- LOC119368159 (zinc finger protein ZAT1-like)
- LOC119326142 (zinc finger protein ZAT1-like)
- TRIDC5AG036720
- TRIDC4AG052860
- TRIDC5AG068250
- TRIDC7AG075580
- TRIDC4BG036590
- LOC119297910 (zinc finger protein 2-like)
- TRIDC2AG024890
- TRIDC3BG006400
- TRIDC5AG068240
- LOC119285058 (protein indeterminate-domain 16-like)
- LOC119319377 (zinc finger protein ZAT1-like)
- LOC119306612 (zinc finger protein ZAT8-like)
- LOC119311611 (protein SUPPRESSOR OF FRI 4-like)
- LOC119299532 (zinc finger protein 7-like)
- TRIDC2BG068370
- LOC119298324 (zinc finger protein ZAT8-like)
- TRIDC5BG054840
- TRIDC7AG036250
- LOC119336976 (zinc finger protein 2-like)
- LOC119281697 (zinc finger protein ZAT12-like)
- LOC119300678 (zinc finger protein ZAT12-like)
- LOC119293810 (zinc finger protein 8-like)
- LOC119338941 (zinc finger protein ZAT9-like)
- LOC119306137 (uncharacterized LOC119306137)
- LOC119305605 (zinc finger protein 4-like)
- TRIDC5AG068090
- TRIDC1BG006460
- TRIDC2BG048100
- TRIDC2BG050430
- LOC119310456 (zinc finger protein ZAT1-like)
- LOC119275701 (E3 ubiquitin-protein ligase hel2-like)
- TRIDC4BG053870
- LOC119284939 (zinc finger protein 8-like)
- TRIDC3BG052980
- LOC119285202 (uncharacterized LOC119285202)
- TRIDC3AG051280

RNA biosynthesis > transcriptional regulation > transcription factor (C3H-ZF) (58):
TRIDC3BG018020, TRIDC6AG023860, TRIDC3AG060020, LOC119329682, LOC119276276, TRIDC7BG048400, TRIDC3AG033290, TRIDC2BG014870, TRIDC4AG055630, TRIDC4AG030390, TRIDC6BG024070, TRIDC6AG023850, LOC119322920, LOC119356695, TRIDC2AG012130, TRIDC1BG069950, TRIDC1AG060980, LOC119275745, LOC119329502, LOC119302322, TRIDC5AG029360, LOC119276126, TRIDC2BG074390, LOC119361890, TRIDC5BG018910,
LOC119349889, LOC119277501, TRIDC6BG029170, LOC119365918, TRIDC3AG024940, TRIDC1BG069960, TRIDC3AG033300, TRIDC5AG031190, TRIDC2AG035320, TRIDC1BG006050, LOC119275736, TRIDC1AG060990, LOC119296362, LOC119337294, TRIDC7AG056000, TRIDC3BG067780, LOC119337162, LOC119323292, TRIDC3AG013470, LOC119269496, TRIDC6AG039630, LOC119285458, LOC119356668, TRIDC4BG019430, TRIDC5BG025320,
TRIDC5BG032750, LOC119318153, TRIDC6AG018200, TRIDC6BG046540, LOC119267900, LOC119323697, TRIDC5BG030910, LOC119318275

RNA biosynthesis > transcriptional regulation > transcription factor (NAC) (218):
TRIDC3AG068440, LOC119332507, TRIDC4BG055150, TRIDC7AG076960, TRIDC3BG065610, TRIDC3AG053790, TRIDC3AG022260, TRIDC5AG071230, LOC119280834, TRIDC3AG057440, TRIDC1BG046680, LOC119338284, LOC119298055, LOC119330728, LOC119359540, LOC119363294, LOC119330627, LOC119277953, TRIDC2AG081330, LOC119324107, LOC119302087, LOC119271165, TRIDC4BG055180, TRIDC7AG078490, LOC119362365,
LOC119339678, TRIDC2AG081410, LOC119358787, TRIDC3AG068430, TRIDC2AG049110, LOC119355385, LOC119275761, TRIDC3AG068540, LOC119288466, TRIDC3AG062120, LOC119268624, LOC119364504, LOC119336110, LOC119331682, LOC119327357, TRIDC5AG007610, TRIDC2AG011910, LOC119325297, TRIDC5AG051640, LOC119341120, LOC119352940, LOC119359528, TRIDC3AG048940, TRIDC3BG064440, TRIDC2BG090110,
TRIDC2BG090040, TRIDC2BG090000, TRIDC3AG074850, TRIDC7AG044390, LOC119367943, TRIDC5BG055970, TRIDC5AG024070, TRIDC1BG032140, TRIDC2BG051840, LOC119327415, TRIDC7BG016280, TRIDC7BG000610, TRIDC4BG011130, LOC119318446, TRIDC3BG062180, TRIDC2BG090120, LOC119361988, TRIDC7BG073110, LOC119330409, TRIDC2AG081310, TRIDC2AG049180, LOC119316973, LOC119340277, TRIDC5BG022160, TRIDC2BG014700,
TRIDC2BG070660, TRIDC5BG063830, TRIDC5AG059630, TRIDC2AG011960, LOC119340429, LOC119341007, LOC119335824, LOC119336868, TRIDC3BG013090, LOC119368067, LOC119367058, LOC119280330, TRIDC3AG009340, TRIDC6AG007040, TRIDC5BG053620, TRIDC2BG047220, LOC119312451, LOC119334591, LOC119268831, LOC119276783, LOC119330677, TRIDC7BG035620, TRIDC5BG053690, TRIDC3BG026490, TRIDC5AG071200,
TRIDC3BG069700, TRIDC2BG090060, LOC119324156, LOC119355861, TRIDC1AG039080, TRIDC4BG058810, LOC119353245, LOC119319656, TRIDC7AG047140, TRIDC2AG065740, TRIDC3BG017660, TRIDC2AG049080, TRIDC6AG000490, LOC119337971, TRIDC5BG055980, TRIDC2BG089960, LOC119288364, LOC119340631, TRIDC7AG078470, TRIDC3AG013200, LOC119276508, LOC119304159, TRIDC7AG000030, LOC119285573, TRIDC7BG040550,
LOC119344590, TRIDC2BG057950, TRIDC5AG041500, TRIDC4BG055140, TRIDC2BG090140, TRIDC6BG010020, LOC119314606, TRIDC5BG063800, TRIDC4BG055130, TRIDC2BG055700, LOC119326757, TRIDC4BG053980, TRIDC5AG070010, LOC119366597, TRIDC3BG060460, LOC119362361, TRIDC4BG062670, LOC119331408, TRIDC4AG062470, LOC119311048, TRIDC2BG051850, TRIDC4AG062440, LOC119354106, LOC119327543, LOC119344938,
LOC119301738, TRIDC7BG043820, TRIDC5AG043610, TRIDC7BG013970, TRIDC7BG015860, TRIDC2BG090100, TRIDC2AG081320, LOC119340042, TRIDC1AG028800, TRIDC6AG059650, LOC119362366, LOC119330194, TRIDC5BG040590, TRIDC5AG051630, TRIDC7AG007420, TRIDC2BG051830, LOC119308423, LOC119316246, TRIDC4BG055160, TRIDC4BG031510, TRIDC2AG011890, TRIDC2AG006960, LOC119267873, TRIDC2BG052300, TRIDC2BG051860,
TRIDC1AG041010, TRIDC3BG077450, LOC119300909, TRIDC5AG021570, LOC119324011, TRIDC2AG052670, TRIDC3AG054190, TRIDC4AG062370, TRIDC5BG063840, TRIDC7AG026230, TRIDC1BG044490, TRIDC2BG055170, TRIDC7AG007450, TRIDC5BG045360, TRIDC4BG015250, LOC119269942, TRIDC2AG081290, TRIDC4AG062360, TRIDC3BG013110, LOC119280085, TRIDC4AG050550, LOC119353237, TRIDC5AG059650, TRIDC2BG090030, LOC119289116,
LOC119277718, LOC119286493, LOC119330847, TRIDC7AG018690, LOC119362358, LOC119308422, LOC119352988, TRIDC5AG071210, TRIDC2BG089930, LOC119367868, LOC119326675, LOC119359740, TRIDC2AG081280, LOC119303755, LOC119285575, LOC119297456, TRIDC7AG078510, LOC119330179

RNA biosynthesis > transcriptional regulation > transcription factor (SBP) (32):
TRIDC6BG027420, LOC119302201, TRIDC1BG043410, LOC119356144, TRIDC7BG063530, LOC119320748, LOC119330348, TRIDC5BG043980, LOC119287570, LOC119338356, LOC119311008, TRIDC3BG068940, TRIDC5AG019810, LOC119363536, TRIDC2AG070620, LOC119312668, LOC119341985, TRIDC7AG069150, TRIDC7AG032020, TRIDC1AG038160, LOC119354821, TRIDC7AG069170, TRIDC7BG063560, LOC119329752, LOC119365296,
TRIDC3AG061260, TRIDC7BG022390, LOC119365992, TRIDC7AG069100, TRIDC6AG021720, LOC119340188, LOC119315162

RNA biosynthesis > transcriptional regulation > transcription factor (TCP) (35):
- LOC119267545 (transcription factor PCF5-like)
- LOC119269088 (uncharacterized LOC119269088)
- LOC119277078 (uncharacterized LOC119277078)
- LOC119289192 (transcription factor TB1-like)
- LOC119293274 (transcription factor TB1-like)
- LOC119298923 (transcription factor PCF8-like)
- LOC119331821 (transcription factor TCP15-like)
- LOC119340689 (transcription factor TCP15-like)
- LOC119354497 (transcription factor PCF6-like)
- LOC119368043 (transcription factor TCP7-like)
- TRIDC1AG049430
- TRIDC1BG056140
- TRIDC2AG005370
- TRIDC2AG054390
- TRIDC2BG005830
- TRIDC2BG038180
- TRIDC3AG061680
- TRIDC3BG023500
- TRIDC3BG069340
- TRIDC4AG035510
- TRIDC4AG053220
- TRIDC4BG014540
- TRIDC5AG000380
- TRIDC5AG020650
- TRIDC5AG033370
- TRIDC5AG046050
- TRIDC5BG020460
- TRIDC5BG035270
- TRIDC5BG049910
- TRIDC6AG036020
- TRIDC6AG046110
- TRIDC6BG042880
- TRIDC6BG053820
- TRIDC6BG072750
- TRIDC7AG025680

RNA biosynthesis > transcriptional regulation > MYB  transcription factor superfamily (376):
LOC119267199, LOC119267208, LOC119267346, LOC119267673, LOC119268153, LOC119268330, LOC119268791, LOC119269348, LOC119269763, LOC119271655, LOC119272321, LOC119274633, LOC119275225, LOC119275543, LOC119275793, LOC119275885, LOC119275964, LOC119276220, LOC119276625, LOC119277345, LOC119277692, LOC119277771, LOC119278234, LOC119281410, LOC119281729,
LOC119283457, LOC119284633, LOC119284727, LOC119285074, LOC119285469, LOC119285481, LOC119285570, LOC119286856, LOC119287299, LOC119288273, LOC119288290, LOC119288498, LOC119288982, LOC119289368, LOC119289400, LOC119289542, LOC119291043, LOC119291068, LOC119293499, LOC119293600, LOC119293611, LOC119293694, LOC119293706, LOC119293972, LOC119294022,
LOC119294862, LOC119299401, LOC119299495, LOC119299794, LOC119299873, LOC119300901, LOC119301376, LOC119301520, LOC119301730, LOC119302602, LOC119302615, LOC119302671, LOC119303298, LOC119303459, LOC119305407, LOC119305809, LOC119305811, LOC119305831, LOC119307218, LOC119307580, LOC119307604, LOC119307657, LOC119307725, LOC119307749, LOC119308133,
LOC119308784, LOC119309340, LOC119309755, LOC119310484, LOC119311352, LOC119311963, LOC119312294, LOC119312311, LOC119312358, LOC119312758, LOC119312767, LOC119312784, LOC119312955, LOC119315144, LOC119315246, LOC119316343, LOC119316819, LOC119317165, LOC119317166, LOC119317167, LOC119317168, LOC119317253, LOC119317257, LOC119317541, LOC119317585,
LOC119317771, LOC119317968, LOC119318487, LOC119320098, LOC119320184, LOC119320209, LOC119320348, LOC119320463, LOC119321727, LOC119322296, LOC119323057, LOC119323249, LOC119323283, LOC119324055, LOC119324329, LOC119324480, LOC119325670, LOC119326468, LOC119326647, LOC119326688, LOC119326794, LOC119327404, LOC119328035, LOC119328113, LOC119328366,
LOC119328587, LOC119328663, LOC119329491, LOC119329998, LOC119330234, LOC119330236, LOC119330600, LOC119330753, LOC119330900, LOC119331180, LOC119331276, LOC119331451, LOC119331653, LOC119332580, LOC119334279, LOC119334412, LOC119335354, LOC119335501, LOC119335608, LOC119337749, LOC119337879, LOC119338116, LOC119338652, LOC119338849, LOC119339684,
LOC119339765, LOC119339895, LOC119340148, LOC119340163, LOC119340219, LOC119340894, LOC119340992, LOC119341385, LOC119341775, LOC119342082, LOC119342139, LOC119345140, LOC119348761, LOC119348772, LOC119349284, LOC119349286, LOC119351948, LOC119353035, LOC119353372, LOC119354157, LOC119354747, LOC119355386, LOC119355701, LOC119355754, LOC119355755,
LOC119356368, LOC119357076, LOC119359703, LOC119362512, LOC119363339, LOC119363871, LOC119364262, LOC119364506, LOC119364894, LOC119365545, LOC119365546, LOC119365634, LOC119365745, LOC119366384, LOC119368028, LOC119368031, LOC119368032, LOC119368290, LOC119368943, TRIDC1AG015260, TRIDC1AG023580, TRIDC1AG025810, TRIDC1AG030500, TRIDC1AG033740, TRIDC1AG040090

Identifier: 15.5
Parent bin: RNA biosynthesis
Child terms with annotated genes: RNA biosynthesis > transcriptional regulation > C2C2 transcription factor superfamily (132); RNA biosynthesis > transcriptional regulation > transcription factor (E2F) (11); RNA biosynthesis > transcriptional regulation > transcription factor (EIL) (14); RNA biosynthesis > transcriptional regulation > transcription factor (GRAS) (107); RNA biosynthesis > transcriptional regulation > transcription factor (HSF) (41); RNA biosynthesis > transcriptional regulation > transcription factor (MADS/AGL) (111); RNA biosynthesis > transcriptional regulation > transcription factor (C2H2-ZF) (107); RNA biosynthesis > transcriptional regulation > transcription factor (C3H-ZF) (58); RNA biosynthesis > transcriptional regulation > transcription factor (NAC) (218); RNA biosynthesis > transcriptional regulation > transcription factor (SBP) (32); RNA biosynthesis > transcriptional regulation > transcription factor (TCP) (35); RNA biosynthesis > transcriptional regulation > MYB  transcription factor superfamily (376); RNA biosynthesis > transcriptional regulation > transcription factor (Trihelix) (34); RNA biosynthesis > transcriptional regulation > transcription factor (TUB) (24); RNA biosynthesis > transcriptional regulation > WRKY transcription factor activity (155); RNA biosynthesis > transcriptional regulation > transcription factor (ARR-B) (19); RNA biosynthesis > transcriptional regulation > transcription factor (AS2/LOB) (49); RNA biosynthesis > transcriptional regulation > transcription factor (ARID) (8); RNA biosynthesis > transcriptional regulation > transcription factor (CAMTA) (13); RNA biosynthesis > transcriptional regulation > transcription factor (ELF3) (2); RNA biosynthesis > transcriptional regulation > transcription factor (GeBP) (12); RNA biosynthesis > transcriptional regulation > transcription factor (PHD) (11); RNA biosynthesis > transcriptional regulation > Homeobox  transcription factor superfamily (180); RNA biosynthesis > transcriptional regulation > transcription factor (bHLH) (287); RNA biosynthesis > transcriptional regulation > transcription factor (S1Fa) (2); RNA biosynthesis > transcriptional regulation > transcription factor (BBR/BPC) (4); RNA biosynthesis > transcriptional regulation > transcription factor (BSD) (18); RNA biosynthesis > transcriptional regulation > transcription factor (VOZ) (5); RNA biosynthesis > transcriptional regulation > transcription factor (OFP) (56); RNA biosynthesis > transcriptional regulation > phosphatase-type transcription factor (DBP) (11); RNA biosynthesis > transcriptional regulation > transcription factor (BZR) (15); RNA biosynthesis > transcriptional regulation > transcription factor (LFY) (2); RNA biosynthesis > transcriptional regulation > transcription factor (LIM) (10); RNA biosynthesis > transcriptional regulation > bZIP  transcription factor superfamily (153); RNA biosynthesis > transcriptional regulation > transcription factor (HRT) (2); RNA biosynthesis > transcriptional regulation > transcription factor (PLATZ) (21); RNA biosynthesis > transcriptional regulation > transcription factor (ULT) (2); RNA biosynthesis > transcriptional regulation > transcription factor (TIFY) (19); RNA biosynthesis > transcriptional regulation > transcription factor (FRS/FRF) (258); RNA biosynthesis > transcriptional regulation > transcription factor (SRS) (9); RNA biosynthesis > transcriptional regulation > transcription factor (HUA2) (6); RNA biosynthesis > transcriptional regulation > transcription factor (DPB3) (2); RNA biosynthesis > transcriptional regulation > NF-Y transcription factor complex (54); RNA biosynthesis > transcriptional regulation > B3  transcription factor superfamily (109); RNA biosynthesis > transcriptional regulation > GRF-GIF transcription factor complex (22); RNA biosynthesis > transcriptional regulation > transcriptional repression (50); RNA biosynthesis > transcriptional regulation > transcriptional co-activator (BET/GTE) (22); RNA biosynthesis > transcriptional regulation > transcriptional co-activator (P15) (5); RNA biosynthesis > transcriptional regulation > transcriptional co-regulator (Pirin) (7); RNA biosynthesis > transcriptional regulation > NIN-like  transcription factor superfamily (18); RNA biosynthesis > transcriptional regulation > AP2/ERF  transcription factor superfamily (213); RNA biosynthesis > transcriptional regulation > AHL transcription factor superfamily (51); RNA biosynthesis > transcriptional regulation > transcription factor (TCX/CPP) (15)
